AGORA2 Bacteroides acidifaciens ERR2221208, a genome-scale metabolic model of Bacteroides acidifaciens ERR2221208: subsystems with one or two reactions

- 4-nitrophenyl phosphate(2-) + H2O -> H+ + phosphate + 4-Hydroxynitrobenzene, p-Nitrophenol in the cytosol. 4-Nitrophenyl phosphate phosphohydrolase (EC 3.1.3.1, 3.1.3.2, 3.1.3.41), encoded by ERR2221208.contigs.RAST.CDS.334 or ERR2221208.contigs.RAST.CDS.3094 or ERR2221208.contigs.RAST.CDS.531.
- Benzamide + H2O -> benzoate + Ammonium in the cytosol. Acylamide aminohydrolase (EC 3.5.1.4), encoded by ERR2221208.contigs.RAST.CDS.720.
Subsystem: Aminobenzoate degradation

- L-cysteinylglycine + H2O -> L-cysteine + Glycine in the cytosol. Alanyl Aminopeptidase (Cys-Gly) (EC 3.4.11.1, 3.4.11.2, 3.4.11.23, 3.4.13.-, 3.4.13.18), encoded by (ERR2221208.contigs.RAST.CDS.1637 or ERR2221208.contigs.RAST.CDS.3425) or (ERR2221208.contigs.RAST.CDS.900 or ERR2221208.contigs.RAST.CDS.1780).
- 2 Reduced glutathione + NADP+ <-> Oxidized glutathione + H+ + NADPH in the cytosol. glutathione disulfide reductase (EC 1.8.1.7), no gene assigned.
Subsystem: Glutathione metabolism

- L-aspartate + H+ -> beta-alanine + CO2 in the cytosol. Aspartate 1-Decarboxylase (EC 4.1.1.11, 4.1.1.15), encoded by ERR2221208.contigs.RAST.CDS.3148.
Subsystem: Beta-alanine metabolism

- ATP + Butyrate <-> ADP + Butanoyl phosphate in the cytosol. Butyrate kinase, reversible (EC 2.7.2.7), encoded by ERR2221208.contigs.RAST.CDS.3169.
- Butanoyl-CoA + phosphate <-> Butanoyl phosphate + CoA in the cytosol. Phosphate butyryltransferase (EC 2.3.1.19), encoded by ERR2221208.contigs.RAST.CDS.3170.
Subsystem: Butanoate metabolism

- Benzamide [extracellular space] <-> Benzamide [periplasm]. Benzamide diffusion extracellular to periplasm, no gene assigned.
Subsystem: Transport, extracellular

- Coproporphyrinogen III + 2 H+ + O2 -> 2 CO2 + 2 H2O + Protoporphyrinogen IX in the cytosol. Coproporphyrinogen Oxidase (O2 Required) (EC 1.3.3.3), encoded by ERR2221208.contigs.RAST.CDS.3300.
Subsystem: Heme synthesis

- dTTP + D-Glucose 1-phosphate + H+ -> dTDP-glucose(2-) + Diphosphate in the cytosol. Glucose-1-Phosphate Thymidylyltransferase (EC 2.7.7.24), encoded by ERR2221208.contigs.RAST.CDS.840.
- dTDP-glucose(2-) -> dTDP-4-dehydro-6-deoxy-alpha-D-glucose(2-) + H2O in the cytosol. DTDPglucose 4, 6-Dehydratase (EC 4.2.1.46), encoded by ERR2221208.contigs.RAST.CDS.841.
Subsystem: Nucleotide sugar metabolism

- ATP + L-glutamate + tRNA (Glu) -> AMP + L-Glutamyl-tRNA(Glu) + Diphosphate in the cytosol. Glutamyl-tRNA synthetase (EC 6.1.1.17), encoded by ERR2221208.contigs.RAST.CDS.975.
Subsystem: tRNA Charging

- GTP + H2O -> 7,8-dihydroneopterin 3-triphosphate(4-) + Formate + H+ in the cytosol. GTP Cyclohydrolase I (EC 3.5.4.16), encoded by ERR2221208.contigs.RAST.CDS.3854.
Subsystem: Tetrahydrobiopterin metabolism

- CO2 + H2O <-> H+ + Bicarbonate in the cytosol. Carboxylic Acid Dissociation (EC 4.2.1.1), encoded by ERR2221208.contigs.RAST.CDS.773.
Subsystem: Miscellaneous

- Isopentenyl diphosphate <-> Dimethylallyl diphosphate in the cytosol. Isopentenyl-Diphosphate D-Isomerase (EC 5.3.3.2), encoded by ERR2221208.contigs.RAST.CDS.3882 or ERR2221208.contigs.RAST.CDS.1464.
Subsystem: Squalene and cholesterol synthesis

- H+ + (S)-lactaldehyde + NADH <-> (S)-propane-1,2-diol + NAD+ in the cytosol. lacaldehyde reductase (S-propane-1,2-diol forming) (EC 1.1.1.77), encoded by ERR2221208.contigs.RAST.CDS.3612.
- 2-phosphonatoglycolate(3-) + H2O -> glycolate + phosphate in the cytosol. Phosphoglycolate Phosphatase (EC 3.1.3.18), encoded by ERR2221208.contigs.RAST.CDS.1471.
Subsystem: Glyoxylate and dicarboxylate metabolism

- H2O + Diphosphate -> H+ + 2 phosphate in the cytosol. Inorganic Diphosphatase (EC 3.6.1.1), no gene assigned.
- H2O + triphosphate(5-) -> H+ + phosphate + Diphosphate in the cytosol. Inorganic Triphosphatase (EC 3.6.1.25), no gene assigned.
Subsystem: Oxidative phosphorylation

- NADP+ + Protein dithiol <-> H+ + NADPH + Protein disulfide in the cytosol. NADPH protein-disulfide oxidoreductase, encoded by ERR2221208.contigs.RAST.CDS.3964.
Subsystem: Others

- ATP + GTP + H2O + sulfate -> 5-adenylyl sulfate(2-) + GDP + phosphate + Diphosphate in the cytosol. Sulfate adenyltransferase (EC 2.7.7.4), encoded by ERR2221208.contigs.RAST.CDS.2813 and ERR2221208.contigs.RAST.CDS.2814.
- H+ + NADPH + Oxidized thioredoxin <-> NADP+ + Reduced thioredoxin in the cytosol. Thioredoxin reductase (EC 1.8.1.9), encoded by ERR2221208.contigs.RAST.CDS.3125.
Subsystem: Sulfur metabolism

- 2 H+ + 2 superoxide -> Hydrogen peroxide + O2 in the cytosol. Superoxide Dismutase (EC 1.15.1.1), encoded by ERR2221208.contigs.RAST.CDS.500.
- Hydrogen peroxide + Reduced thioredoxin -> 2 H2O + Oxidized thioredoxin in the cytosol. hydrogen peroxide reductase (thioredoxin) (EC 1.11.1.7), encoded by ERR2221208.contigs.RAST.CDS.3333 or ERR2221208.contigs.RAST.CDS.3124 or ERR2221208.contigs.RAST.CDS.3941.
Subsystem: ROS detoxification